Protein translocation > chloroplast > inner envelope TIC translocation system > regulatory factor (Tic22)
Hordeum vulgare, MapMan bin assignment (PLAZA 5.0)

Identifier: 23.1.3.6
Parent bin: Protein translocation > chloroplast > inner envelope TIC translocation system

Genes assigned to this bin (2):
- Horvu_MOREX_7H01G197000
- Horvu_MOREX_3H01G431700
